MapMan bin: Chromatin organisation > post-translational histone modification > histone lysine methylation > class-I histone methyltransferase activities > PRC2 histone methylation complex > VRN/FIS/EMF core subcomplexes
Species: Lolium perenne
Database: MapMan bin assignment (PLAZA 5.0)
Identifier: 12.3.3.2.1.1
Parent bin: Chromatin organisation > post-translational histone modification > histone lysine methylation > class-I histone methyltransferase activities > PRC2 histone methylation complex
Child terms with annotated genes: Chromatin organisation > post-translational histone modification > histone lysine methylation > class-I histone methyltransferase activities > PRC2 histone methylation complex > VRN/FIS/EMF core subcomplexes > component MSI1 (1); Chromatin organisation > post-translational histone modification > histone lysine methylation > class-I histone methyltransferase activities > PRC2 histone methylation complex > VRN/FIS/EMF core subcomplexes > component FIE (1); Chromatin organisation > post-translational histone modification > histone lysine methylation > class-I histone methyltransferase activities > PRC2 histone methylation complex > VRN/FIS/EMF core subcomplexes > component EMF2/VRN2/FIS2 (5); Chromatin organisation > post-translational histone modification > histone lysine methylation > class-I histone methyltransferase activities > PRC2 histone methylation complex > VRN/FIS/EMF core subcomplexes > catalytic component CLF/SWN/MEA (3)

Chromatin organisation > post-translational histone modification > histone lysine methylation > class-I histone methyltransferase activities > PRC2 histone methylation complex > VRN/FIS/EMF core subcomplexes > component MSI1 (1):
V3.Lp_chr4_0G9172

Chromatin organisation > post-translational histone modification > histone lysine methylation > class-I histone methyltransferase activities > PRC2 histone methylation complex > VRN/FIS/EMF core subcomplexes > component FIE (1):
V3.Lp_chr7_0.1G7498

Chromatin organisation > post-translational histone modification > histone lysine methylation > class-I histone methyltransferase activities > PRC2 histone methylation complex > VRN/FIS/EMF core subcomplexes > component EMF2/VRN2/FIS2 (5):
V3.Lp_chr3_0G12626, V3.Lp_chr3_0G23818, V3.Lp_chr1_0G4586, V3.Lp_chr1_0G1890, V3.Lp_chr2_0G11876

Chromatin organisation > post-translational histone modification > histone lysine methylation > class-I histone methyltransferase activities > PRC2 histone methylation complex > VRN/FIS/EMF core subcomplexes > catalytic component CLF/SWN/MEA (3):
- V3.Lp_chr4_0G21878
- V3.Lp_chr4_0G8076
- V3.Lp_chr6_0G14962
